One subsystem of EMBL GEMs Insolitispirillum peregrinum DSM 11589, a genome-scale metabolic model of Insolitispirillum peregrinum DSM 11589: 80 reactions and 49 genes.
The model file names no subsystems; reactions are grouped by the subsystem or pathway that their identifiers have in BiGG, VMH, KEGG or MetaCyc, so a group may be only a fragment of its pathway.

- AMP + ATP <=> 2 ADP in the cytosol. Adenylate kinase (EC 2.7.4.3), encoded by WP_076399523.1.
- AMP + GTP <=> ADP + GDP in the cytosol. Adentylate kinase (GTP) (EC 2.7.4.4), encoded by WP_076399523.1.
- ATP => CAMP + Diphosphate in the cytosol. Adenylate cyclase (EC 4.6.1.1), encoded by WP_076400496.1 or WP_084194546.1 or WP_084194732.1.
- CAMP + H2O => AMP + H+ in the cytosol. 3',5'-cyclic-nucleotide phosphodiesterase (EC 3.1.4.53), encoded by WP_076400465.1 or WP_084194862.1.
- Adenine + 5-Phospho-alpha-D-ribose 1-diphosphate => AMP + Diphosphate in the cytosol. Adenine phosphoribosyltransferase (EC 2.4.2.8), encoded by WP_076398064.1.
- ATP + H+ + H2O => ITP + Ammonium in the cytosol. ATP amine hydrolysis (spontaneous) (EC 3.5.4.18), spontaneous (no gene).
- AMP + ITP <=> ADP + IDP in the cytosol. Adentylate kinase (ITP), encoded by WP_076399523.1.
- H2O + ITP => H+ + IMP + Diphosphate in the cytosol. Nucleoside triphosphate pyrophosphorylase (itp) (EC 3.6.1.8), encoded by WP_076399286.1.
- H2O + IMP => Inosine + Phosphate in the cytosol. 5'-nucleotidase (IMP) (EC 3.1.3.5), encoded by WP_076398747.1.
- Inosine + Phosphate <=> Hypoxanthine + Alpha-D-Ribose 1-phosphate in the cytosol. Purine-nucleoside phosphorylase (Inosine) (EC 2.4.2.15), no gene assigned.
- H2O + Hypoxanthine + NAD+ => H+ + NADH + Xanthine in the cytosol. Hypoxanthine dehydrogenase (EC 1.17.1.4), encoded by WP_076400380.1.
- H2O + NAD+ + Xanthine => H+ + NADH + Urate in the cytosol. Xanthine dehydrogenase (EC 1.17.1.4), encoded by WP_076400380.1.
- 5-Phospho-alpha-D-ribose 1-diphosphate + Xanthine => Diphosphate + Xanthosine 5'-phosphate in the cytosol. Xanthine phosphoribosyltransferase (EC 2.4.2.8), encoded by WP_076400681.1.
- H2O + Xanthosine 5'-phosphate => Phosphate + Xanthosine in the cytosol. 5'-nucleotidase (XMP) (EC 3.1.3.5), encoded by WP_076398747.1.
- Hypoxanthine + 5-Phospho-alpha-D-ribose 1-diphosphate => IMP + Diphosphate in the cytosol. Hypoxanthine phosphoribosyltransferase (Hypoxanthine) (EC 2.4.2.8), encoded by WP_076400681.1.
- Deoxyinosine + Phosphate <=> 2-Deoxy-D-ribose 1-phosphate + Hypoxanthine in the cytosol. Purine-nucleoside phosphorylase (Deoxyinosine) (EC 2.4.2.4), no gene assigned.
- Deoxyuridine + Phosphate <=> 2-Deoxy-D-ribose 1-phosphate + Uracil in the cytosol. Deoxyuridine phosphorylase (EC 2.4.2.4), encoded by WP_076398987.1.
- Deoxyguanosine + Phosphate <=> 2-Deoxy-D-ribose 1-phosphate + Guanine in the cytosol. Purine-nucleoside phosphorylase (Deoxyguanosine) (EC 2.4.2.4), no gene assigned.
- Phosphate + Thymidine <=> 2-Deoxy-D-ribose 1-phosphate + Thymine in the cytosol. Thymidine phosphorylase (EC 2.4.2.4), encoded by WP_076398987.1.
- Guanine + H+ + H2O => Ammonium + Xanthine in the cytosol. Guanine deaminase (EC 3.5.4.3), encoded by WP_076401780.1.
- Guanine + 5-Phospho-alpha-D-ribose 1-diphosphate => GMP + Diphosphate in the cytosol. Guanine phosphoribosyltransferase (EC 2.4.2.8), encoded by WP_076398064.1 or WP_076400681.1.
- ATP + GMP <=> ADP + GDP in the cytosol. Guanylate kinase (GMP:ATP) (EC 2.7.4.8), encoded by WP_076401506.1.
- GMP + H2O => Guanosine + Phosphate in the cytosol. 5'-nucleotidase (GMP) (EC 3.1.3.5), encoded by WP_076398747.1.
- ATP + Guanosine => ADP + GMP + H+ in the cytosol. Guanosine kinase (EC 2.7.1.73), no gene assigned.
- 5-Phospho-alpha-D-ribose 1-diphosphate + Uracil => Diphosphate + UMP in the cytosol. Uracil phosphoribosyltransferase (EC 2.4.2.9), encoded by WP_076400807.1.
- H2O + UMP => Phosphate + Uridine in the cytosol. 5'-nucleotidase (UMP) (EC 3.1.3.5), encoded by WP_076398747.1 or WP_076398871.1 or WP_084194785.1.
- GTP + Uridine => GDP + H+ + UMP in the cytosol. Uridine kinase (GTP:Uridine) (EC 2.7.1.48), no gene assigned.
- ATP + UMP <=> ADP + UDP in the cytosol. UMP kinase (EC 2.7.4.4), encoded by WP_076399017.1 or WP_076401258.1 or WP_076402110.1 or WP_076402111.1.
- Cytosine + H+ + H2O => Ammonium + Uracil in the cytosol. Cytosine deaminase (EC 3.5.4.1), encoded by WP_076402158.1.
- ATP + CMP <=> ADP + CDP in the cytosol. Cytidylate kinase (CMP) (EC 2.7.4.25), encoded by WP_076399017.1.
- ATP + CDP <=> ADP + CTP in the cytosol. Nucleoside-diphosphate kinase (ATP:CDP) (EC 2.7.4.6), encoded by WP_076397920.1 or WP_076399523.1.
- CTP + H2O => CMP + H+ + Diphosphate in the cytosol. Nucleoside triphosphate pyrophosphorylase (ctp) (EC 3.6.1.8), encoded by WP_076399646.1 or WP_084194889.1.
- CDP + Reduced thioredoxin => DCDP + H2O + Oxidized thioredoxin in the cytosol. Ribonucleoside-diphosphate reductase (CDP) (EC 1.17.4.1), encoded by WP_076399026.1 or WP_076399215.1 or WP_084194701.1.
- ATP + DCMP <=> ADP + DCDP in the cytosol. Cytidylate kinase (dCMP) (EC 2.7.4.25), encoded by WP_076399017.1.
- ATP + DCDP <=> ADP + DCTP in the cytosol. Nucleoside-diphosphate kinase (ATP:dCDP) (EC 2.7.4.6), encoded by WP_076397920.1 or WP_076399523.1.
- DCTP + H+ + H2O => DUTP + Ammonium in the cytosol. DCTP deaminase (EC 3.5.4.13), encoded by WP_076401442.1.
- DUTP + H2O => DUMP + H+ + Diphosphate in the cytosol. DUTP diphosphatase (EC 3.6.1.23), encoded by WP_076399538.1.
- DUMP + H2O => Deoxyuridine + Phosphate in the cytosol. 5'-nucleotidase (dUMP) (EC 3.1.3.89), encoded by WP_076398747.1 or WP_076398871.1.
- ATP + Deoxyuridine => ADP + DUMP + H+ in the cytosol. Deoxyuridine kinase (ATP:Deoxyuridine) (EC 2.7.1.21), encoded by WP_076398015.1.
- DUMP + 5,10-Methylenetetrahydrofolate => 7,8-Dihydrofolate + DTMP in the cytosol. Thymidylate synthase (EC 2.1.1.45), encoded by WP_076401147.1.
- ATP + DTMP <=> ADP + DTDP in the cytosol. DTMP kinase (EC 2.7.4.9), encoded by WP_076398755.1.
- ATP + DTDP <=> ADP + DTTP in the cytosol. Nucleoside-diphosphate kinase (ATP:dTDP) (EC 2.7.4.6), encoded by WP_076397920.1 or WP_076399523.1.
- DTTP + H2O => DTMP + H+ + Diphosphate in the cytosol. Nucleoside triphosphate pyrophosphorylase (dttp) (EC 3.6.1.19), encoded by WP_084194889.1.
- DTMP + H2O => Phosphate + Thymidine in the cytosol. 5'-nucleotidase (dTMP) (EC 3.1.3.89), encoded by WP_076398747.1 or WP_076398871.1.
- ATP + Thymidine => ADP + DTMP + H+ in the cytosol. Thymidine kinase (ATP:thymidine) (EC 2.7.1.21), encoded by WP_076398015.1.
- ATP + DUMP <=> ADP + DUDP in the cytosol. Uridylate kinase (dUMP) (EC 2.7.4.9), encoded by WP_076401258.1 or WP_076402111.1.
- ATP + DUDP <=> ADP + DUTP in the cytosol. Nucleoside-diphosphate kinase (ATP:dUDP) (EC 2.7.4.6), encoded by WP_076397920.1 or WP_076399523.1.
- DCTP + H2O => DCMP + H+ + Diphosphate in the cytosol. Nucleoside triphosphate pyrophosphorylase (dctp) (EC 3.6.1.65), encoded by WP_076399646.1 or WP_084194889.1.
- DCMP + H2O => Deoxycytidine + Phosphate in the cytosol. 5'-nucleotidase (dCMP) (EC 3.1.3.89), encoded by WP_076398747.1.
- 2 GTP => 2 Diphosphate + Cyclic diguanosine monophosphate in the cytosol. Diguanylate cyclase, encoded by WP_076397923.1 or WP_076398419.1 or WP_076398775.1 or WP_076398942.1 or WP_076400160.1 or WP_076400510.1 or WP_076400701.1 or WP_076400750.1 or WP_076400942.1 or WP_084194725.1 or WP_084194862.1 or WP_084194887.1 or WP_084195005.1.
- GTP + H+ + H2O => Ammonium + XTP in the cytosol. GTP amine hydrolysis (spontaneous), spontaneous (no gene).
- H2O + XTP => H+ + Diphosphate + Xanthosine 5'-phosphate in the cytosol. Nucleoside triphosphate pyrophosphorylase (xtp) (EC 3.6.1.66), encoded by WP_076399286.1.
- GTP => 3',5'-Cyclic GMP + Diphosphate in the cytosol. Guanylate cyclase (EC 4.6.1.2), encoded by WP_084194546.1 or WP_084194732.1.
- 3',5'-Cyclic GMP + H2O => GMP + H+ in the cytosol. 3',5'-cyclic-nucleotide phosphodiesterase (EC 3.1.4.35), encoded by WP_084194862.1.
- H2O + 5-Phosphoguanylyl(3->5)guanosine => 2 GMP + H+ in the cytosol. Linear diguanylate phosphodiesterase, no gene assigned.
- ATP + GDP <=> ADP + GTP in the cytosol. Nucleoside-diphosphate kinase (ATP:GDP) (EC 2.7.4.6), encoded by WP_076397920.1 or WP_076399523.1.
- ATP + UDP <=> ADP + UTP in the cytosol. Nucleoside-diphosphate kinase (ATP:UDP) (EC 2.7.4.6), encoded by WP_076397920.1 or WP_076399523.1.
- H2O + UTP => H+ + Diphosphate + UMP in the cytosol. Nucleoside triphosphate pyrophosphorylase (utp) (EC 3.6.1.8), encoded by WP_084194889.1.
- ATP + H+ + Nicotinate D-ribonucleotide <=> Deamino-NAD+ + Diphosphate in the cytosol. Nicotinate-nucleotide adenylyltransferase (EC 2.7.7.18), encoded by WP_076401391.1.
- CMP + H2O => Cytidine + Phosphate in the cytosol. 5'-nucleotidase (CMP) (EC 3.1.3.91), encoded by WP_076398747.1 or WP_084194785.1.
- AMP + H2O => Adenosine + Phosphate in the cytosol. 5'-nucleotidase (AMP) (EC 3.1.3.5), encoded by WP_076398747.1.
- Adenosine + ATP => ADP + AMP + H+ in the cytosol. Adenosine kinase (EC 2.7.1.74), encoded by WP_076399313.1 or WP_076399523.1.
- GTP + H2O => GMP + H+ + Diphosphate in the cytosol. Nucleoside triphosphate pyrophosphorylase (gtp) (EC 3.6.1.8), encoded by WP_076399646.1 or WP_084194889.1.
- ATP + H2O => AMP + H+ + Diphosphate in the cytosol. Nucleoside triphosphate pyrophosphorylase (atp) (EC 3.6.1.8), encoded by WP_084194889.1.
- ADP + Reduced thioredoxin => DADP + H2O + Oxidized thioredoxin in the cytosol. Ribonucleoside-diphosphate reductase (ADP) (EC 1.17.4.1), encoded by WP_076399026.1 or WP_076399215.1 or WP_084194701.1.
- ATP + DAMP <=> ADP + DADP in the cytosol. Deoxyadenylate kinase (EC 2.7.4.3), encoded by WP_076399523.1.
- ATP + DADP <=> ADP + DATP in the cytosol. Nucleoside-diphosphate kinase (ATP:dADP) (EC 2.7.4.6), encoded by WP_076397920.1 or WP_076399523.1.
- DATP + H+ + H2O => DITP + Ammonium in the cytosol. DATP amine hydrolysis (spontaneous), spontaneous (no gene).
- DITP + H2O => DIMP + H+ + Diphosphate in the cytosol. Nucleoside triphosphate pyrophosphorylase (ditp) (EC 3.6.1.66), encoded by WP_076399286.1.
- DIMP + H2O => Deoxyinosine + Phosphate in the cytosol. 5'-nucleotidase (dIMP), encoded by WP_076398747.1.
- DATP + H2O => DAMP + H+ + Diphosphate in the cytosol. Nucleoside triphosphate pyrophosphorylase (datp) (EC 3.6.1.19), encoded by WP_084194889.1.
- DAMP + H2O => Deoxyadenosine + Phosphate in the cytosol. 5'-nucleotidase (dAMP) (EC 3.1.3.89), encoded by WP_076398747.1.
- GDP + Reduced thioredoxin => DGDP + H2O + Oxidized thioredoxin in the cytosol. Ribonucleoside-diphosphate reductase (GDP) (EC 1.17.4.1), encoded by WP_076399026.1 or WP_076399215.1 or WP_084194701.1.
- ATP + DGMP <=> ADP + DGDP in the cytosol. Deoxyguanylate kinase (dGMP:ATP) (EC 2.7.4.8), encoded by WP_076401506.1.
- ATP + DGDP <=> ADP + DGTP in the cytosol. Nucleoside-diphosphate kinase (ATP:dGDP) (EC 2.7.4.6), encoded by WP_076397920.1 or WP_076399523.1.
- DGTP + H2O => DGMP + H+ + Diphosphate in the cytosol. Nucleoside triphosphate pyrophosphorylase (dgtp) (EC 3.6.1.19), encoded by WP_076399646.1 or WP_084194889.1.
- DGMP + H2O => Deoxyguanosine + Phosphate in the cytosol. 5'-nucleotidase (dGMP) (EC 3.1.3.89), encoded by WP_076398747.1.
- DGTP + H2O => Deoxyguanosine + Inorganic triphosphate in the cytosol. Nucleoside triphosphate tripolyhydrolase (EC 3.1.5.1), encoded by WP_076398740.1 or WP_076400913.1.
- Reduced thioredoxin + UDP => DUDP + H2O + Oxidized thioredoxin in the cytosol. Ribonucleoside-diphosphate reductase (UDP) (EC 1.17.4.1), encoded by WP_076399026.1 or WP_076399215.1 or WP_084194701.1.
- ATP + Flavodoxin (reduced) - obsolete => DATP + H2O + Flavodoxin (oxidized) - obsolete in the cytosol. Ribonucleoside-triphosphate reductase (ATP) (flavodoxin), no gene assigned.

Genes: WP_076399523.1, WP_076400496.1, WP_084194546.1, WP_084194732.1, WP_076399313.1, WP_076398064.1, WP_076402158.1, WP_076399017.1, WP_076401442.1, WP_076401506.1, WP_076397923.1, WP_076398419.1, WP_076398775.1, WP_076398942.1, WP_076400160.1, WP_076400510.1, WP_076400701.1, WP_076400750.1, WP_076400942.1, WP_084194725.1, WP_084194862.1, WP_084194887.1, WP_084195005.1, WP_076398755.1, WP_076398015.1, WP_076398987.1, WP_076399538.1, WP_076401780.1, WP_076400681.1, WP_076400380.1, WP_076397920.1, WP_076401391.1, WP_076398747.1, WP_076398871.1, WP_084194785.1, WP_076399646.1, WP_084194889.1, WP_076399286.1, WP_076398740.1, WP_076400913.1, WP_076400465.1, WP_076399026.1, WP_076399215.1, WP_084194701.1, WP_076401147.1, WP_076401258.1, WP_076402110.1, WP_076402111.1, WP_076400807.1

Subsystem: Nucleotide Salvage Pathway